Cell cycle organisation > cell cycle control > regulation
Fragaria vesca, MapMan bin assignment (PLAZA 5.0)

Identifier: 13.1.2
Parent bin: Cell cycle organisation > cell cycle control
Child terms with annotated genes: Cell cycle organisation > cell cycle control > regulation > MuvB/DREAM regulatory complexes (11); Cell cycle organisation > cell cycle control > regulation > key regulator (RBR) (1); Cell cycle organisation > cell cycle control > regulation > transcription factor (DEL) (2); Cell cycle organisation > cell cycle control > regulation > regulatory kinase (WEE1) (1); Cell cycle organisation > cell cycle control > regulation > regulatory factor (FBL17) (1); Cell cycle organisation > cell cycle control > regulation > regulatory helicase (RTEL) (1)

Cell cycle organisation > cell cycle control > regulation > MuvB/DREAM regulatory complexes (11):
- FvH4_2g38580
- FvH4_4g17660
- FvH4_6g06170
- FvH4_3g25990
- FvH4_6g14010
- FvH4_6g19970
- FvH4_1g04340
- FvH4_7g33950
- FvH4_2g16620
- FvH4_5g25250
- FvH4_2g35890

Cell cycle organisation > cell cycle control > regulation > key regulator (RBR) (1):
- FvH4_7g03720

Cell cycle organisation > cell cycle control > regulation > transcription factor (DEL) (2):
- FvH4_5g16330
- FvH4_3g21790

Cell cycle organisation > cell cycle control > regulation > regulatory kinase (WEE1) (1):
FvH4_c6g00040

Cell cycle organisation > cell cycle control > regulation > regulatory factor (FBL17) (1):
- FvH4_2g22510

Cell cycle organisation > cell cycle control > regulation > regulatory helicase (RTEL) (1):
- FvH4_6g31180
